# Carbohydrate metabolism > nucleotide sugar biosynthesis > UDP-L-arabinose biosynthesis

Organism: Setaria viridis
Source: MapMan bin assignment (PLAZA 5.0)

Carbohydrate metabolism > nucleotide sugar biosynthesis > UDP-L-arabinose biosynthesis > UDP-D-xylose 4-epimerase (3):
- LOC117864519 (probable UDP-arabinose 4-epimerase 2)
- LOC117843713 (probable UDP-arabinose 4-epimerase 1)
- LOC117838263 (probable UDP-arabinose 4-epimerase 3)

Carbohydrate metabolism > nucleotide sugar biosynthesis > UDP-L-arabinose biosynthesis > salvage biosynthesis (2):
- LOC117867061 (L-arabinokinase)
- LOC117853033 (L-arabinokinase)

Carbohydrate metabolism > nucleotide sugar biosynthesis > UDP-L-arabinose biosynthesis > UDP-L-arabinose mutase (3):
- LOC117839023 (probable UDP-arabinopyranose mutase 1)
- LOC117842288 (UDP-arabinopyranose mutase 3)
- LOC117848685 (probable inactive UDP-arabinopyranose mutase 2)

Identifier: 3.13.7
Parent bin: Carbohydrate metabolism > nucleotide sugar biosynthesis
Child terms with annotated genes: Carbohydrate metabolism > nucleotide sugar biosynthesis > UDP-L-arabinose biosynthesis > UDP-D-xylose 4-epimerase (3); Carbohydrate metabolism > nucleotide sugar biosynthesis > UDP-L-arabinose biosynthesis > salvage biosynthesis (2); Carbohydrate metabolism > nucleotide sugar biosynthesis > UDP-L-arabinose biosynthesis > UDP-L-arabinose mutase (3)
